Neuroactive ligand signaling - Gymnogyps californianus (California condor)
KEGG pathway gcl04082
Organism: Gymnogyps californianus (California condor) (Eukaryotes > Animals > Birds > Accipitriformes)
Derived from the reference map by orthology, which does not show that the pathway is active here.
Class: Environmental Information Processing > Signaling molecules and interaction

Interactions and regulation (reference wiring, genes placed by orthology):
* Key: -> activation, -| inhibition, => induced expression, =| repressed expression, --- binding, -+- dissociation, ..> indirect effect, -/- lost interaction, ... state change.
* L-Glutamate is linked to GRM1/GRM5, GRM2 group (GRM2, GRM3, GRM4, GRM7, GRM8), GRIN3A group (GRIN3A, GRIN3B, GRIN1, GRIN2A, GRIN2B, GRIN2C), GRIA1 group (GRIA1, GRIA2, GRIA3, GRIA4), GRIK1 group (GRIK1, GRIK2, GRIK3, GRIK4) and SLC1A1 group (SLC1A1, SLC1A2, SLC1A3, SLC1A7, 127029278 [SLC1A3], 127025665 [SLC1A6], 127025519 [SLC1A7]) (relation type not given)
* GRM1/GRM5 -> GNAQ/127029276 [GNAQ]; GNAS
* GNAQ/127029276 [GNAQ] -> PLCB1/PLCB4/PLCB2
* PLCB1/PLCB4/PLCB2 is linked to PRKCA/PRKCB via Diacylglycerol
* GNAS -> ADCY1 group (ADCY1, ADCY2, ADCY3, ADCY5, ADCY7, ADCY8, ADCY9)
* ADCY1 group is linked to PRKACB via 3',5'-Cyclic AMP
* GRM2 group -> GNB5 group (GNB5, GNAI1, GNB1, GNB3, GNG4, GNG5, GNG7, GNG10, GNGT2, GNG13, GNG2, GNG12, GNB4, 127021445 [GNAI], 127026358 [GNAI], 127020961 [GNAO], 127012931 [GNG11])
* GNB5 group -| ADCY2 group (ADCY1, ADCY2, ADCY3, ADCY5, ADCY7, ADCY8, ADCY9, GABRR3, 127014329 [GABRR], 127014331 [GABRR])
* Calcium cation/Sodium cation is linked to GRIN3A group (relation type not given)
* Sodium cation is linked to GRIA1 group (relation type not given)
* L-Adrenaline/L-Noradrenaline is linked to ADRA1D/ADRA1B/ADRA1A, ADRB1/ADRB2, ADRA2A group (ADRA2A, ADRA2B, ADRA2C, 127021938 [ADRA2C]) and SLC6A2 (relation type not given)
* ADRA1D/ADRA1B/ADRA1A -> GNA11/GNAQ/127029276 [GNAQ]
* GNA11/GNAQ/127029276 [GNAQ] -> PLCB1/PLCB4/PLCB2
* ADRA2A group -> GNB5 group
* GNB5 group -| ADCY1 group
* ADRB1/ADRB2 -> GNAS
* L-Adrenaline/L-Noradrenaline is linked to SLC18A2/SLC18A1 (relation type not given)
* Sodium cation/Calcium cation is linked to GRIK1 group (relation type not given)
* L-Glutamate is linked to SLC17A6/SLC17A8 (relation type not given)
* Histamine is linked to HRH1, HRH2/127015393 [HRH2] and HRH3 group (HRH3, 127012941 [HRH3], 127021299 [HRH3], 127029922 [HRH3]) (relation type not given)
* HRH3 group -> GNB5 group
* HRH2/127015393 [HRH2] -> GNAS
* HRH1 -> GNA11/GNAQ/127029276 [GNAQ]
* Histamine is linked to SLC18A2/SLC18A1 (relation type not given)
* 4-Aminobutanoate is linked to GABBR2/GABBR1, GABRR3 group (GABRR3, GABRA4, GABRA2, GABRA5, GABRA3, GABRA6, GABRA1, GABRB3, GABRB1, GABRB2, GABRD, GABRG1, GABRG3, GABRG2, GABRP, 127014329 [GABRR], 127014331 [GABRR], 127019539 [GABRE], 127017724 [GABRP], 127019613 [GABRQ]) and SLC6A1 group (SLC6A1, SLC6A11, SLC6A12, SLC6A13, 127022480 [SLC6A1]) (relation type not given)
* GABBR2/GABBR1 -> GNB5 group
* Glycine is linked to GLRA1/GLRB/GLRA3 and SLC6A5/SLC6A9 (relation type not given)
* Cl- is linked to GLRA1/GLRB/GLRA3 (relation type not given)
* 4-Aminobutanoate is linked to SLC32A1/127014523 [SLC32A] (relation type not given)
* ATP/ADP/UTP is linked to P2RY1 group (P2RY1, P2RY2, P2RY4, P2RY6, 127020782 [P2RY1], 127023114 [P2RY1]) (relation type not given)
* P2RY1 group -> GNA11/GNAQ/127029276 [GNAQ]
* Acetylcholine is linked to CHRM3/CHRM5, CHRM2/CHRM4 and CHRNA3 group (CHRNA3, CHRNA4, CHRNA7, CHRNB2, CHRNB4, CHRNA6, 127027589 [CHRNA7]) (relation type not given)
* CHRM2/CHRM4 -> GNB5 group
* CHRM3/CHRM5 -> GNA11/GNAQ/127029276 [GNAQ]
* Glycine is linked to SLC32A1/127014523 [SLC32A] (relation type not given)
* ADP/UDP-glucose is linked to P2RY13/P2RY12/P2RY14 (relation type not given)
* P2RY13/P2RY12/P2RY14 -> GNB5 group
* ATP is linked to P2RX1 group (P2RX1, P2RX4, P2RX5, P2RX6) (relation type not given)
* ATP is linked to ADORA1/ADORA3/127026097 [ADORA3] (relation type not given)
* ADORA1/ADORA3/127026097 [ADORA3] -> GNAS
* Adenosine is linked to ADORA2A/ADORA2B (relation type not given)
* ADORA2A/ADORA2B -> GNB5 group
* Sodium cation/Calcium cation is linked to P2RX1 group (relation type not given)
* Sodium cation/Calcium cation is linked to CHRNA3 group (relation type not given)
* CHAT is linked to SLC18A3 via Acetylcholine
* POMC -> MC3R/MC4R
* MC3R/MC4R -> GNAS
* ATP is linked to SLC17A9 (relation type not given)
* Dopamine is linked to DRD1, DRD5/127017961 [DRD5]/127025318 [DRD5] and DRD2/DRD3/DRD4 (relation type not given)
* DRD1 -> GNAQ/127029276 [GNAQ]
* DRD2/DRD3/DRD4 -> GNB5 group
* GNB5 group -| ADCY5
* DRD5/127017961 [DRD5]/127025318 [DRD5] -> GNAL/GNAS
* GNAL/GNAS -> ADCY5
* ADCY5 is linked to PRKACB via 3',5'-Cyclic AMP
* Dopamine is linked to SLC18A2/SLC18A1 (relation type not given)
* AGRP -| MC3R/MC4R
* POMC -> OGFRL1 group (OGFRL1, OGFR, OPRD1, OPRK1, OPRL1, OPRM1)
* OGFRL1 group -> GNB5 group
* PDYN -> OGFRL1 group
* PENK -> OGFRL1 group
* PNOC -> OGFRL1 group
* TAC1 -> 127025378 [TACR1]
* 127025378 [TACR1] -> GNA11/GNAQ/127029276 [GNAQ]
* Serotonin is linked to HTR2C/HTR2A/HTR2B, HTR4 group (HTR4, HTR6, HTR7, 127016134 [HTR7]), HTR1B group (HTR1B, HTR1E, HTR1D, HTR1A, HTR1F, HTR5A, 127028908 [HTR1], 127018630 [HTR5]), 127024203 [HTR3]/127025870 [HTR3] and SLC6A4/127023022 [SLC6A4] (relation type not given)
* HTR1B group -> GNB5 group
* HTR4 group -> GNAS
* HTR2C/HTR2A/HTR2B -> GNA11/GNAQ/127029276 [GNAQ]
* TAC1 -> TACR2
* TACR2 -> GNA11/GNAQ/127029276 [GNAQ]
* TACR3 -> GNA11/GNAQ/127029276 [GNAQ]
* Sodium cation is linked to 127024203 [HTR3]/127025870 [HTR3] (relation type not given)
* Serotonin is linked to SLC18A2/SLC18A1 (relation type not given)

Genes:
* GRM1 (127014508): LOW QUALITY PROTEIN: metabotropic glutamate receptor 1 [K04603]
* GRM5 (127018121): metabotropic glutamate receptor 5 isoform X1 [K04604]
* GNAQ (127027113): guanine nucleotide-binding protein G(q) subunit alpha [K04634]
* 127029276: guanine nucleotide-binding protein G(q) subunit alpha-like [K04634]
* PLCB1 (127014099): 1-phosphatidylinositol 4,5-bisphosphate phosphodiesterase beta-1 [K05858; EC 3.1.4.11]
* PLCB4 (127014298): 1-phosphatidylinositol 4,5-bisphosphate phosphodiesterase beta-4 [K05858; EC 3.1.4.11]
* PLCB2 (127016387): 1-phosphatidylinositol 4,5-bisphosphate phosphodiesterase beta-2 [K05858; EC 3.1.4.11]
* PRKCA (127024139): LOW QUALITY PROTEIN: protein kinase C alpha type [K02677; EC 2.7.11.13]
* PRKCB (127022394): protein kinase C beta type isoform X1 [K19662; EC 2.7.11.13]
* GNAS (127023118): guanine nucleotide-binding protein G(s) subunit alpha isoform X1 [K04632]
* ADCY1 (127013036): adenylate cyclase type 1 [K08041; EC 4.6.1.1]
* ADCY2 (127012822): adenylate cyclase type 2 [K08042; EC 4.6.1.1]
* ADCY3 (127014701): adenylate cyclase type 3 isoform X1 [K08043; EC 4.6.1.1]
* ADCY5 (127018137): adenylate cyclase type 5 [K08045; EC 4.6.1.1]
* ADCY7 (127021006): adenylate cyclase type 7 [K08047; EC 4.6.1.1]
* ADCY8 (127013867): LOW QUALITY PROTEIN: adenylate cyclase type 8 [K08048; EC 4.6.1.1]
* ADCY9 (127022660): adenylate cyclase type 9 [K08049; EC 4.6.1.1]
* PRKACB (127019058): cAMP-dependent protein kinase catalytic subunit beta isoform X1 [K04345; EC 2.7.11.11]
* GRM2 (127021692): LOW QUALITY PROTEIN: metabotropic glutamate receptor 2 [K04605]
* GRM3 (127019240): metabotropic glutamate receptor 3 isoform X1 [K04606]
* GRM4 (127026158): metabotropic glutamate receptor 4 [K04607]
* GRM7 (127021577): metabotropic glutamate receptor 7 isoform X1 [K04609]
* GRM8 (127014428): metabotropic glutamate receptor 8 [K04610]
* GNAI1 (127013240): guanine nucleotide-binding protein G(i) subunit alpha-1 [K04630]
* 127021445: guanine nucleotide-binding protein G(i) subunit alpha-2 [K04630]
* 127026358: guanine nucleotide-binding protein G(i) subunit alpha-3 [K04630]
* 127020961: guanine nucleotide-binding protein G(o) subunit alpha isoform X1 [K04534]
* GNB1 (127024649): guanine nucleotide-binding protein G(I)/G(S)/G(T) subunit beta-1 [K04536]
* GNB3 (127015798): guanine nucleotide-binding protein G(I)/G(S)/G(T) subunit beta-3 [K07825]
* GNB4 (127020021): guanine nucleotide-binding protein subunit beta-4 [K04538]
* GNB5 (127020446): guanine nucleotide-binding protein subunit beta-5 [K04539]
* GNG2 (127016762): guanine nucleotide-binding protein G(I)/G(S)/G(O) subunit gamma-2 [K07826]
* GNG4 (127014795): guanine nucleotide-binding protein G(I)/G(S)/G(O) subunit gamma-4 [K04541]
* GNG5 (127018934): guanine nucleotide-binding protein G(I)/G(S)/G(O) subunit gamma-5 [K04542]
* GNG7 (127025558): guanine nucleotide-binding protein G(I)/G(S)/G(O) subunit gamma-7 [K04543]
* GNG10 (127027224): guanine nucleotide-binding protein G(I)/G(S)/G(O) subunit gamma-10 [K04545]
* 127012931: guanine nucleotide-binding protein G(I)/G(S)/G(O) subunit gamma-11 [K04546]
* GNG12 (127018969): guanine nucleotide-binding protein G(I)/G(S)/G(O) subunit gamma-12 [K04347]
* GNG13 (127022649): guanine nucleotide-binding protein G(I)/G(S)/G(O) subunit gamma-13 [K04547]
* GNGT2 (127026583): guanine nucleotide-binding protein G(I)/G(S)/G(O) subunit gamma-T2 [K04549]
* GRIN1 (127023669): glutamate receptor ionotropic, NMDA 1 isoform X1 [K05208]
* GRIN2A (127022510): glutamate receptor ionotropic, NMDA 2A [K05209]
* GRIN2B (127018958): glutamate receptor ionotropic, NMDA 2B [K05210]
* GRIN2C (127024091): LOW QUALITY PROTEIN: glutamate receptor ionotropic, NMDA 2C [K05211]
* GRIN3A (127027668): glutamate receptor ionotropic, NMDA 3A [K05213]
* GRIN3B (127025685): LOW QUALITY PROTEIN: glutamate receptor ionotropic, NMDA 3B [K05214]
* GRIA1 (127021842): glutamate receptor 1 isoform X1 [K05197]
* GRIA2 (127016251): glutamate receptor 2 isoform X1 [K05198]
* GRIA3 (127019474): glutamate receptor 3 [K05199]
* GRIA4 (127023771): glutamate receptor 4 isoform X1 [K05200]
* GRIK1 (127015251): glutamate receptor ionotropic, kainate 1 isoform X1 [K05201]
* GRIK2 (127015344): glutamate receptor ionotropic, kainate 2 [K05202]
* GRIK3 (127025007): glutamate receptor ionotropic, kainate 3 [K05203]
* GRIK4 (127025922): glutamate receptor ionotropic, kainate 4 isoform X1 [K05204]
* SLC1A1 (127027108): excitatory amino acid transporter 3 [K05612]
* SLC1A2 (127016660): excitatory amino acid transporter 2 isoform X1 [K05613]
* SLC1A3 (127027272): excitatory amino acid transporter 1 isoform X1 [K05614]
* 127029278: excitatory amino acid transporter 1-like isoform X1 [K05614]
* 127025665: excitatory amino acid transporter 1-like isoform X1 [K05617]
* SLC1A7 (127018861): excitatory amino acid transporter 5 [K05618]
* 127025519: excitatory amino acid transporter 5-like [K05618]
* SLC17A6 (127016935): vesicular glutamate transporter 2 [K12302]
* SLC17A8 (127023947): vesicular glutamate transporter 3 [K12302]
* GABBR2 (127012999): gamma-aminobutyric acid type B receptor subunit 2 [K04615]
* GABBR1 (127028945): LOW QUALITY PROTEIN: gamma-aminobutyric acid type B receptor subunit 1 [K04615]
* GABRA4 (127015497): gamma-aminobutyric acid receptor subunit alpha-4 isoform X1 [K05175]
* GABRA2 (127015637): gamma-aminobutyric acid receptor subunit alpha-2 [K05175]
* GABRA5 (127016859): gamma-aminobutyric acid receptor subunit alpha-5 [K05175]
* GABRA3 (127019626): gamma-aminobutyric acid receptor subunit alpha-3 isoform X1 [K05175]
* GABRA6 (127022191): gamma-aminobutyric acid receptor subunit alpha-6 [K05175]
* GABRA1 (127022192): gamma-aminobutyric acid receptor subunit alpha-1 [K05175]
* GABRB3 (127012521): gamma-aminobutyric acid receptor subunit beta-3 isoform X1 [K05181]
* GABRB1 (127015551): gamma-aminobutyric acid receptor subunit beta-1 isoform X1 [K05181]
* GABRB2 (127021881): gamma-aminobutyric acid receptor subunit beta-2 [K05181]
* GABRD (127024743): gamma-aminobutyric acid receptor subunit delta [K05184]
* 127019539: gamma-aminobutyric acid receptor subunit gamma-4 isoform X1 [K05185]
* GABRG1 (127015549): gamma-aminobutyric acid receptor subunit gamma-1 [K05186]
* GABRG3 (127019063): gamma-aminobutyric acid receptor subunit gamma-3 [K05186]
* GABRG2 (127022193): gamma-aminobutyric acid receptor subunit gamma-2 isoform X1 [K05186]
* 127017724: gamma-aminobutyric acid receptor subunit pi-like [K05189]
* GABRP (127022002): gamma-aminobutyric acid receptor subunit pi [K05189]
* 127019613: gamma-aminobutyric acid receptor subunit beta-4 isoform X1 [K05192]
* 127014329: gamma-aminobutyric acid receptor subunit rho-2 [K05190]
* 127014331: gamma-aminobutyric acid receptor subunit rho-1 isoform X1 [K05190]
* GABRR3 (127025574): gamma-aminobutyric acid receptor subunit rho-3 [K05190]
* SLC6A1 (127021755): sodium- and chloride-dependent GABA transporter 1 [K05034]
* 127022480: sodium- and chloride-dependent GABA transporter 1-like [K05034]
* SLC6A13 (127014367): sodium- and chloride-dependent GABA transporter 2 isoform X1 [K05046]
* SLC6A11 (127021754): LOW QUALITY PROTEIN: sodium- and chloride-dependent GABA transporter 3 [K05044]
* SLC6A12 (127022488): sodium- and chloride-dependent betaine transporter [K05045]
* 127014523: vesicular inhibitory amino acid transporter-like [K15015]
* SLC32A1 (127023448): vesicular inhibitory amino acid transporter [K15015]
* GLRA1 (127021902): glycine receptor subunit alpha-1 [K05193]
* GLRA3 (127015897): glycine receptor subunit alpha-3 isoform X1 [K05195]
* GLRB (127015930): glycine receptor subunit beta [K05196]
* SLC6A5 (127016485): sodium- and chloride-dependent glycine transporter 2 [K05038]
* SLC6A9 (127019014): sodium- and chloride-dependent glycine transporter 1 isoform X1 [K05038]
* CHRM3 (127014876): muscarinic acetylcholine receptor M3 [K04131]
* CHRM5 (127017170): muscarinic acetylcholine receptor M5 [K04133]
* GNA11 (127025653): guanine nucleotide-binding protein subunit alpha-11 [K04635]
* CHRM2 (127026250): muscarinic acetylcholine receptor M2 [K04130]
* CHRM4 (127016655): muscarinic acetylcholine receptor M4 [K04132]
* CHRNA7 (127020565): CHRNA7-FAM7A fusion protein [K04809]
* 127027589: neuronal acetylcholine receptor subunit alpha-7-like [K04809]
* CHRNA4 (127023152): neuronal acetylcholine receptor subunit alpha-4 isoform X1 [K04806]
* CHRNB2 (127026960): neuronal acetylcholine receptor subunit beta-2 [K04813]
* CHRNA3 (127020457): neuronal acetylcholine receptor subunit alpha-3 [K04805]
* CHRNB4 (127020500): neuronal acetylcholine receptor subunit beta-4 [K04815]
* CHRNA6 (127027308): LOW QUALITY PROTEIN: neuronal acetylcholine receptor subunit alpha-6 [K04808]
* 127028302: high affinity choline transporter 1-like [K14387]
* SLC5A7 (127029404): high affinity choline transporter 1 [K14387]
* CHAT (127017983): choline O-acetyltransferase [K00623; EC 2.3.1.6]
* SLC18A3 (127018050): vesicular acetylcholine transporter [K14636]
* DRD1 (127022056): D(1A) dopamine receptor [K04144]
* DRD5 (127015895): D(1B) dopamine receptor [K05840]
* 127017961: D(1)-like dopamine receptor [K05840]
* 127025318: D(1) dopamine receptor-like [K05840]
* GNAL (127013768): guanine nucleotide-binding protein G(olf) subunit alpha isoform X1 [K04633]
* DRD2 (127025859): D(2) dopamine receptor isoform X1 [K04145]
* DRD3 (127015651): D(3) dopamine receptor [K04146]
* DRD4 (127016976): D(4) dopamine receptor [K04147]
* SLC18A2 (127017707): synaptic vesicular amine transporter [K08155]
* SLC18A1 (127025247): chromaffin granule amine transporter [K08155]
* HTR2C (127019646): 5-hydroxytryptamine receptor 2C [K04157]
* HTR2A (127019903): 5-hydroxytryptamine receptor 2A [K04157]
* HTR2B (127019923): 5-hydroxytryptamine receptor 2B isoform X1 [K04157]
* HTR4 (127021969): 5-hydroxytryptamine receptor 4 isoform X1 [K04160]
* HTR6 (127024889): 5-hydroxytryptamine receptor 6 [K04162]
* 127016134: 5-hydroxytryptamine receptor 7-like [K04163]
* HTR7 (127017987): LOW QUALITY PROTEIN: 5-hydroxytryptamine receptor 7 [K04163]
* HTR1B (127014724): 5-hydroxytryptamine receptor 1B [K04153]
* HTR1E (127014889): 5-hydroxytryptamine receptor 1E [K04153]
* HTR1D (127025145): 5-hydroxytryptamine receptor 1D [K04153]
* HTR1A (127027645): 5-hydroxytryptamine receptor 1A [K04153]
* HTR1F (127027743): 5-hydroxytryptamine receptor 1F [K04153]
* 127028908: LOW QUALITY PROTEIN: 5-hydroxytryptamine receptor 1A-like [K04153]
* HTR5A (127013688): 5-hydroxytryptamine receptor 5A [K04161]
* 127018630: 5-hydroxytryptamine receptor 5A-like [K04161]
* 127024203: 5-hydroxytryptamine receptor 3A-like [K04819]
* 127025870: 5-hydroxytryptamine receptor 3A-like [K04819]
* 127023022: LOW QUALITY PROTEIN: sodium-dependent serotonin transporter-like [K05037]
* SLC6A4 (127024353): sodium-dependent serotonin transporter [K05037]
* ADRA1A (127025308): alpha-1A adrenergic receptor [K04135]
* ADRA1B (127021966): alpha-1B adrenergic receptor [K04136]
* ADRA1D (127015831): alpha-1D adrenergic receptor [K04137]
* ADRB1 (127017757): beta-1 adrenergic receptor [K04141]
* ADRB2 (127022036): beta-2 adrenergic receptor [K04142]
* ADRA2A (127017735): alpha-2A adrenergic receptor [K04138]
* ADRA2B (127025349): LOW QUALITY PROTEIN: alpha-2B adrenergic receptor [K04139]
* ADRA2C (127015968): LOW QUALITY PROTEIN: alpha-2C adrenergic receptor [K04140]
* 127021938: alpha-2C adrenergic receptor-like [K04140]
* SLC6A2 (127021031): sodium-dependent noradrenaline transporter [K05035]
* HRH1 (127021510): histamine H1 receptor [K04149]
* 127015393: octopamine receptor-like [K04150]
* HRH2 (127021945): histamine H2 receptor [K04150]
* 127012941: histamine H3 receptor-like [K04151]
* 127021299: histamine H3 receptor-like [K04151]
* HRH3 (127023356): histamine H3 receptor [K04151]
* 127029922: histamine H3 receptor-like [K04151]
* P2RY1 (127020137): P2Y purinoceptor 1 [K04270]
* 127020782: LOW QUALITY PROTEIN: P2Y purinoceptor 1-like [K04270]
* 127023114: P2Y purinoceptor 1-like [K04270]
* P2RY2 (127012727): P2Y purinoceptor 2 isoform X1 [K04269]
* P2RY4 (127019630): P2Y purinoceptor 4 [K04271]
* P2RY6 (127012716): LOW QUALITY PROTEIN: P2Y purinoceptor 6 [K04272]
* P2RY12 (127019908): LOW QUALITY PROTEIN: P2Y purinoceptor 12 [K04298]
* P2RY13 (127020147): P2Y purinoceptor 13 [K08388]
* P2RY14 (127019897): P2Y purinoceptor 14 [K04299]
* P2RX1 (127024397): P2X purinoceptor 1 [K05215]
* P2RX4 (127022736): P2X purinoceptor 4 isoform X1 [K05218]
* P2RX5 (127024373): P2X purinoceptor 5 [K05219]
* P2RX6 (127022841): P2X purinoceptor 6 [K05221]
* ADORA1 (127026357): adenosine receptor A1 [K04265]
* 127026097: adenosine receptor A3-like [K04268]
* ADORA3 (127026284): adenosine receptor A3 [K04268]
* ADORA2A (127022922): adenosine receptor A2a [K04266]
* ADORA2B (127024493): adenosine receptor A2b [K04267]
* SLC17A9 (127023376): solute carrier family 17 member 9 [K12303]
* POMC (127014431): pro-opiomelanocortin [K05228]
* AGRP (127021244): agouti-related protein [K05231]
* MC3R (127023331): melanocortin receptor 3 [K04201]
* MC4R (127013330): melanocortin receptor 4 [K04202]
* PDYN (127023459): LOW QUALITY PROTEIN: proenkephalin-B [K15840]
* PENK (127013827): LOW QUALITY PROTEIN: proenkephalin-A [K18832]
* PNOC (127015262): prepronociceptin [K25696]
* OPRD1 (127025023): delta-type opioid receptor [K04213]
* OPRK1 (127013050): kappa-type opioid receptor isoform X1 [K04214]
* OPRM1 (127014140): mu-type opioid receptor isoform X1 [K04215]
* OPRL1 (127023257): nociceptin receptor isoform X1 [K04216]
* OGFRL1 (127014721): opioid growth factor receptor-like protein 1 isoform X1 [K27951]
* OGFR (127023354): opioid growth factor receptor [K27951]
* TAC1 (127013389): protachykinin-1 isoform X1 [K05239]
* 127025378: LOW QUALITY PROTEIN: substance-P receptor-like [K04222]
* TACR2 (127017928): LOW QUALITY PROTEIN: substance-K receptor [K04223]
* TACR3 (127015987): neuromedin-K receptor [K04224]
